# Propanoate metabolism - 'Nostoc azollae' 0708
KEGG pathway naz00640
Organism: 'Nostoc azollae' 0708 (Prokaryotes > Bacteria > Cyanobacteriota > Trichormus)
The steps and any description are KEGG's general ones. This genome's genes are matched to them by orthology.
Only part of this genome's gene assignments is listed here.
Class: Metabolism > Carbohydrate metabolism

## Reactions
* Oxaloacetate + Propanoyl-CoA <=> 2-Methylcitrate. 2-Methylcitrate + CoA <=> Propanoyl-CoA + Oxaloacetate + H2O (R00931, EC 2.3.3.5). Catalysed by 2-methylcitrate synthase: Aazo_0404.
* (Z)-But-2-ene-1,2,3-tricarboxylate <=> (2S,3R)-3-Hydroxybutane-1,2,3-tricarboxylate. (2S,3R)-3-Hydroxybutane-1,2,3-tricarboxylate <=> (Z)-But-2-ene-1,2,3-tricarboxylate + H2O (R04425, EC 4.2.1.99). Catalysed by aconitate hydratase 2 / 2-methylisocitrate dehydratase: Aazo_3996.
* Propanoyl-CoA <=> Propionyladenylate. Propionyladenylate + CoA <=> AMP + Propanoyl-CoA (R00926, EC 6.2.1.1). Catalysed by acetyl-CoA synthetase: Aazo_5037.
* Propionyladenylate <=> Propanoate. ATP + Propanoate <=> Diphosphate + Propionyladenylate (R01354, EC 6.2.1.1). Catalysed by acetyl-CoA synthetase: Aazo_5037.
* Enzyme N6-(dihydrolipoyl)lysine => Enzyme N6-(lipoyl)lysine. Enzyme N6-(dihydrolipoyl)lysine + NAD+ <=> Enzyme N6-(lipoyl)lysine + NADH + H+ (R07618, EC 1.8.1.4). Catalysed by dihydrolipoyl dehydrogenase: Aazo_0099.
* Propanoate <=> Propanoyl phosphate. ATP + Propanoate <=> ADP + Propanoyl phosphate (R01353, EC 2.7.2.1). Catalysed by acetate kinase: Aazo_0354.
* Acetyl-CoA => Malonyl-CoA. ATP + Acetyl-CoA + HCO3- <=> ADP + Orthophosphate + Malonyl-CoA (R00742, EC 6.4.1.2). Catalysed by acetyl-CoA carboxylase, biotin carboxylase subunit: Aazo_0051; acetyl-CoA carboxylase carboxyl transferase subunit alpha: Aazo_3369; acetyl-CoA carboxylase carboxyl transferase subunit beta: Aazo_0969; acetyl-CoA carboxylase biotin carboxyl carrier protein: Aazo_0809.
* Succinate <=> Succinyl-CoA. ATP + Succinate + CoA <=> ADP + Orthophosphate + Succinyl-CoA (R00405, EC 6.2.1.5). Catalysed by succinyl-CoA synthetase alpha subunit: Aazo_1151; succinyl-CoA synthetase beta subunit: Aazo_1152.
